Organism: Cereibacter azotoformans. Proteins placed by automatic annotation (unreviewed entries).

Sub-pathway: L-cysteine from L-serine
Step 1 of 2: serine O-acetyltransferase (EC 2.3.1.30). Genes: C8J28_106181 (A0A2T5K9E4)
  L-serine + acetyl-CoA = O-acetyl-L-serine + CoA [RHEA:24560]

Pathway: L-cysteine biosynthesis (amino-acid biosynthesis) in Cereibacter azotoformans.
